L-valine degradation in Neisseria wadsworthii 9715

Class: Amino-acid degradation. Proteins placed by automatic annotation (unreviewed entries).

Member: 3-hydroxyisobutyrate dehydrogenase (EC 1.1.1.31). Genes: mmsB (HMPREF9370_2525, G4CTW5)
  3-hydroxy-2-methylpropanoate + NAD(+) = 2-methyl-3-oxopropanoate + NADH + H(+) [RHEA:17681]
